# Folate biosynthesis - Pannonibacter phragmitetus
KEGG pathway pphr00790
Organism: Pannonibacter phragmitetus (Prokaryotes > Bacteria > Alphaproteobacteria > Pannonibacter)
The steps and any description are KEGG's general ones. This genome's genes are matched to them by orthology.
Class: Metabolism > Metabolism of cofactors and vitamins

PreQ1 biosynthesis, GTP => 7-Aminomethyl-7-deazaguanine (module M00988, complete in this genome)
1. GTP => Formamidopyrimidine nucleoside triphosphate. GTP + H2O <=> Formamidopyrimidine nucleoside triphosphate (R00428, EC 3.5.4.16). Catalysed by GTP cyclohydrolase IA: APZ00_21895.
2. Formamidopyrimidine nucleoside triphosphate => 2,5-Diaminopyrimidine nucleoside triphosphate. Formamidopyrimidine nucleoside triphosphate + H2O <=> 2,5-Diaminopyrimidine nucleoside triphosphate + Formate (R05046, EC 3.5.4.16). Catalysed by GTP cyclohydrolase IA: APZ00_21895.
3. 2,5-Diaminopyrimidine nucleoside triphosphate <=> 2,5-Diamino-6-(5'-triphosphoryl-3',4'-trihydroxy-2'-oxopentyl)-amino-4-oxopyrimidine (R05048, EC 3.5.4.16). Catalysed by GTP cyclohydrolase IA: APZ00_21895.
4. 2,5-Diamino-6-(5'-triphosphoryl-3',4'-trihydroxy-2'-oxopentyl)-amino-4-oxopyrimidine => 7,8-Dihydroneopterin 3'-triphosphate. 7,8-Dihydroneopterin 3'-triphosphate + H2O <=> 2,5-Diamino-6-(5'-triphosphoryl-3',4'-trihydroxy-2'-oxopentyl)-amino-4-oxopyrimidine (R04639, EC 3.5.4.16). Catalysed by GTP cyclohydrolase IA: APZ00_21895.
5. 7,8-Dihydroneopterin 3'-triphosphate => 6-Carboxy-5,6,7,8-tetrahydropterin. 7,8-Dihydroneopterin 3'-triphosphate + H2O <=> 6-Carboxy-5,6,7,8-tetrahydropterin + Acetaldehyde + Triphosphate (R09959, EC 4.1.2.50). Catalysed by 6-pyruvoyltetrahydropterin/6-carboxytetrahydropterin synthase: APZ00_06940.
6. 6-Carboxy-5,6,7,8-tetrahydropterin => 7-Carboxy-7-carbaguanine. 6-Carboxy-5,6,7,8-tetrahydropterin <=> 7-Carboxy-7-carbaguanine + Ammonia (R10002, EC 4.3.99.3). Catalysed by 7-carboxy-7-deazaguanine synthase: APZ00_06935.
7. 7-Carboxy-7-carbaguanine => 7-Cyano-7-carbaguanine. 2 ATP + Ammonia + 7-Carboxy-7-carbaguanine <=> 2 AMP + 2 Diphosphate + 7-Cyano-7-carbaguanine (R09978, EC 6.3.4.20). Catalysed by 7-cyano-7-deazaguanine synthase: APZ00_06945.
8. 7-Cyano-7-carbaguanine => 7-Aminomethyl-7-carbaguanine. 7-Aminomethyl-7-carbaguanine + 2 NADP+ <=> 7-Cyano-7-carbaguanine + 2 NADPH + 2 H+ (R07605, EC 1.7.1.13). Catalysed by 7-cyano-7-deazaguanine reductase: APZ00_06930.

Molybdenum cofactor biosynthesis, GTP => molybdenum cofactor (module M00880, complete in this genome)
1. GTP => (8S)-3',8-Cyclo-7,8-dihydroguanosine 5'-triphosphate. GTP + S-Adenosyl-L-methionine + Reduced acceptor <=> (8S)-3',8-Cyclo-7,8-dihydroguanosine 5'-triphosphate + 5'-Deoxyadenosine + L-Methionine + Acceptor (R09394, EC 4.1.99.22). Catalysed by GTP 3',8-cyclase: APZ00_01880.
2. (8S)-3',8-Cyclo-7,8-dihydroguanosine 5'-triphosphate => Precursor Z. (8S)-3',8-Cyclo-7,8-dihydroguanosine 5'-triphosphate + H2O <=> Precursor Z + Diphosphate (R11372, EC 4.6.1.17). Catalysed by cyclic pyranopterin monophosphate synthase: moaC (APZ00_17955).
3. Precursor Z => Molybdopterin. Precursor Z + 2 Thiocarboxy-[sulfur-carrier protein] <=> Molybdopterin + 2 Sulfur-carrier protein (R09395, EC 2.8.1.12). Catalysed by molybdopterin synthase catalytic subunit: APZ00_13560.
4. Molybdopterin => Adenylated molybdopterin. ATP + Molybdopterin <=> Diphosphate + Adenylated molybdopterin (R09726, EC 2.7.7.75). Catalysed by molybdopterin adenylyltransferase: APZ00_01325; molybdopterin adenylyltransferase: APZ00_11680.
5. Adenylated molybdopterin => Molybdoenzyme molybdenum cofactor. Adenylated molybdopterin + Molybdate <=> Molybdoenzyme molybdenum cofactor + AMP + H2O (R09735, EC 2.10.1.1). Catalysed by molybdopterin molybdotransferase: APZ00_17950, APZ00_23385.

Tetrahydrofolate biosynthesis, GTP => THF (module M00126, partly present)
1. GTP => Formamidopyrimidine nucleoside triphosphate. Reaction R00428 (APZ00_21895), as in step 1 of module M00988.
2. Formamidopyrimidine nucleoside triphosphate => 2,5-Diaminopyrimidine nucleoside triphosphate. Reaction R05046 (APZ00_21895), as in step 2 of module M00988.
3. 2,5-Diaminopyrimidine nucleoside triphosphate => 2,5-Diamino-6-(5'-triphosphoryl-3',4'-trihydroxy-2'-oxopentyl)-amino-4-oxopyrimidine. Reaction R05048 (APZ00_21895), as in step 3 of module M00988.
4. 2,5-Diamino-6-(5'-triphosphoryl-3',4'-trihydroxy-2'-oxopentyl)-amino-4-oxopyrimidine => 7,8-Dihydroneopterin 3'-triphosphate. Reaction R04639 (APZ00_21895), as in step 4 of module M00988.
5. 7,8-Dihydroneopterin 3'-triphosphate => Dihydroneopterin phosphate. Reaction R04638. No gene is listed for this step.
6. Dihydroneopterin phosphate => 7,8-Dihydroneopterin. Reaction R04621. No gene is listed for this step.
7. 7,8-Dihydroneopterin => 6-(Hydroxymethyl)-7,8-dihydropterin. 7,8-Dihydroneopterin <=> Glycolaldehyde + 6-(Hydroxymethyl)-7,8-dihydropterin (R03504, EC 4.1.2.25). Catalysed by 7,8-dihydroneopterin aldolase/epimerase/oxygenase: APZ00_21320.
8. 6-(Hydroxymethyl)-7,8-dihydropterin => 6-Hydroxymethyl-7,8-dihydropterin diphosphate. ATP + 6-(Hydroxymethyl)-7,8-dihydropterin <=> AMP + 6-Hydroxymethyl-7,8-dihydropterin diphosphate (R03503, EC 2.7.6.3). Catalysed by 2-amino-4-hydroxy-6-hydroxymethyldihydropteridine diphosphokinase: APZ00_07555.
9. From the product of step 7: 6-(Hydroxymethyl)-7,8-dihydropterin => Dihydropteroate. 6-(Hydroxymethyl)-7,8-dihydropterin + 4-Aminobenzoate <=> Dihydropteroate + H2O (R03066, EC 2.5.1.15). Catalysed by dihydropteroate synthase: APZ00_07550.
10. From the product of step 8: 6-Hydroxymethyl-7,8-dihydropterin diphosphate => Dihydropteroate. 6-Hydroxymethyl-7,8-dihydropterin diphosphate + 4-Aminobenzoate <=> Diphosphate + Dihydropteroate (R03067, EC 2.5.1.15). Catalysed by dihydropteroate synthase: APZ00_07550.
11. Dihydropteroate => Dihydrofolate. ATP + Dihydropteroate + L-Glutamate <=> ADP + Orthophosphate + Dihydrofolate (R02237, EC 6.3.2.12, 6.3.2.17). Catalysed by dihydrofolate synthase / folylpolyglutamate synthase: APZ00_06385.
12. Dihydrofolate <=> Tetrahydrofolate. Tetrahydrofolate + NAD+ <=> Dihydrofolate + NADH + H+ (R00936, EC 1.5.1.3). Catalysed by dihydrofolate reductase: APZ00_14515. Alternatively: Tetrahydrofolate + NADP+ <=> Dihydrofolate + NADPH + H+ (R00939, EC 1.5.1.3). Catalysed by dihydrofolate reductase: APZ00_14515.

Further reactions
GTP => 2,5-Diamino-6-(5-phospho-D-ribosylamino)pyrimidin-4(3H)-one. GTP + 4 H2O <=> Formate + 2,5-Diamino-6-(5-phospho-D-ribosylamino)pyrimidin-4(3H)-one + 2 Orthophosphate (R00425, EC 3.5.4.25). Catalysed by 3,4-dihydroxy 2-butanone 4-phosphate synthase / GTP cyclohydrolase II: APZ00_01685.
7,8-Dihydroneopterin 3'-triphosphate => 6-Pyruvoyltetrahydropterin. 7,8-Dihydroneopterin 3'-triphosphate <=> 6-Pyruvoyltetrahydropterin + Triphosphate (R04286, EC 4.2.3.12). Catalysed by 6-pyruvoyltetrahydropterin/6-carboxytetrahydropterin synthase: APZ00_06940.
7,8-Dihydroneopterin => 7,8-Dihydroxanthopterin. 7,8-Dihydroneopterin + Oxygen <=> 7,8-Dihydroxanthopterin + Formate + Glycolaldehyde (R11037, EC 1.13.11.81). Catalysed by 7,8-dihydroneopterin aldolase/epimerase/oxygenase: APZ00_21320.
7,8-Dihydroneopterin <=> 7,8-Dihydromonapterin (R11073, EC 5.1.99.8). Catalysed by 7,8-dihydroneopterin aldolase/epimerase/oxygenase: APZ00_21320.
Dihydrofolate <=> Folate. Dihydrofolate + NAD+ <=> Folate + NADH + H+ (R02235, EC 1.5.1.3). Catalysed by dihydrofolate reductase: APZ00_14515.
Folate => Tetrahydrofolate. Tetrahydrofolate + 2 NAD+ <=> Folate + 2 NADH + 2 H+ (R00937, EC 1.5.1.3). Catalysed by dihydrofolate reductase: APZ00_14515.
Tetrahydrofolate <=> THF-L-glutamate. ATP + Tetrahydrofolate + L-Glutamate <=> ADP + Orthophosphate + THF-L-glutamate (R00942, EC 6.3.2.17). Catalysed by dihydrofolate synthase / folylpolyglutamate synthase: APZ00_06385.
Folate => Tetrahydrofolate. Tetrahydrofolate + 2 NADP+ <=> Folate + 2 NADPH + 2 H+ (R00940, EC 1.5.1.3). Catalysed by dihydrofolate reductase: APZ00_14515.
Dihydrofolate <=> Folate. Dihydrofolate + NADP+ <=> Folate + NADPH + H+ (R02236, EC 1.5.1.3). Catalysed by dihydrofolate reductase: APZ00_14515.
4a-Hydroxytetrahydrobiopterin => Dihydrobiopterin. 4a-Hydroxytetrahydrobiopterin <=> Dihydrobiopterin + H2O (R04734, EC 4.2.1.96). Catalysed by 4a-hydroxytetrahydrobiopterin dehydratase: APZ00_07130.
7,8-Dihydrobiopterin => Tetrahydrobiopterin. Tetrahydrobiopterin + NADP+ <=> 7,8-Dihydrobiopterin + NADPH + H+ (R11765, EC 1.5.1.3). Catalysed by dihydrofolate reductase: APZ00_14515.
Molybdoenzyme molybdenum cofactor => Guanylyl molybdenum cofactor. Molybdoenzyme molybdenum cofactor + GTP <=> Guanylyl molybdenum cofactor + Diphosphate (R11581, EC 2.7.7.77). Catalysed by molybdenum cofactor guanylyltransferase: APZ00_23380.
Chorismate => 4-Amino-4-deoxychorismate. Chorismate + L-Glutamine <=> 4-Amino-4-deoxychorismate + L-Glutamate (R01716, EC 2.6.1.85). Catalysed by para-aminobenzoate synthetase / 4-amino-4-deoxychorismate lyase: APZ00_03620.
4-Amino-4-deoxychorismate => 4-Aminobenzoate. 4-Amino-4-deoxychorismate <=> 4-Aminobenzoate + Pyruvate (R05553, EC 4.1.3.38). Catalysed by para-aminobenzoate synthetase / 4-amino-4-deoxychorismate lyase: APZ00_03620.
THF-polyglutamate <=> THF-polyglutamate. ATP + THF-polyglutamate(n) + L-Glutamate <=> ADP + Orthophosphate + THF-polyglutamate(n+1) (R04241, EC 6.3.2.17). Catalysed by dihydrofolate synthase / folylpolyglutamate synthase: APZ00_06385.

Modules complete in this genome
Molybdenum cofactor biosynthesis, GTP => molybdenum cofactor (M00880)
PreQ1 biosynthesis, GTP => 7-Aminomethyl-7-deazaguanine (M00988)
